Organism: Prasinoderma coloniale
Source: MapMan bin assignment (PLAZA 5.0)

Large subunit (1):
PRCOL_00004411

Small subunit (1):
PRCOL_00001724

MapMan bin: RNA biosynthesis > RNA polymerase II-dependent transcription > transcription initiation > TFIIa basal transcription factor heterodimer
Identifier: 15.3.3.1
Parent bin: RNA biosynthesis > RNA polymerase II-dependent transcription > transcription initiation
Child terms with annotated genes: RNA biosynthesis > RNA polymerase II-dependent transcription > transcription initiation > TFIIa basal transcription factor heterodimer > large subunit (1); RNA biosynthesis > RNA polymerase II-dependent transcription > transcription initiation > TFIIa basal transcription factor heterodimer > small subunit (1)
